Coenzyme metabolism > tetrapyrrol biosynthesis > 5-aminolevulinic acid formation > glutamyl-tRNA reductase regulation
Brassica oleracea, MapMan bin assignment (PLAZA 5.0)

Identifier: 7.12.1.3
Parent bin: Coenzyme metabolism > tetrapyrrol biosynthesis > 5-aminolevulinic acid formation
Child terms with annotated genes: Coenzyme metabolism > tetrapyrrol biosynthesis > 5-aminolevulinic acid formation > glutamyl-tRNA reductase regulation > regulatory factor (FLU) (2); Coenzyme metabolism > tetrapyrrol biosynthesis > 5-aminolevulinic acid formation > glutamyl-tRNA reductase regulation > regulatory factor (GluTRBP) (2)

Coenzyme metabolism > tetrapyrrol biosynthesis > 5-aminolevulinic acid formation > glutamyl-tRNA reductase regulation > regulatory factor (FLU) (2):
- BolC3t16938H
- BolC5t34030H

Coenzyme metabolism > tetrapyrrol biosynthesis > 5-aminolevulinic acid formation > glutamyl-tRNA reductase regulation > regulatory factor (GluTRBP) (2):
- BolC1t04253H
- BolC5t32978H
